# Alanine, aspartate and glutamate metabolism - Methanosarcina thermophila TM-1
KEGG pathway mthr00250
Organism: Methanosarcina thermophila TM-1 (Prokaryotes > Archaea > Methanobacteriota > Methanosarcina)
Projected from a reference pathway through KEGG orthologs, so not all of it need apply to this organism.
Class: Metabolism > Amino acid metabolism

## GABA (gamma-Aminobutyrate) shunt (module M00027, partly present)
Step 1: L-Glutamate => 4-Aminobutanoate. Reaction R00261. No gene is listed for this step.
Step 2: 4-Aminobutanoate <=> Succinate semialdehyde. 4-Aminobutanoate + 2-Oxoglutarate <=> Succinate semialdehyde + L-Glutamate (R01648, EC 2.6.1.19). Catalysed by 4-aminobutyrate aminotransferase: MSTHT_0382.
Step 3: Succinate semialdehyde => Succinate. Succinate semialdehyde + NAD+ + H2O <=> Succinate + NADH + H+ (R00713, EC 1.2.1.16). Catalysed by succinate-semialdehyde dehydrogenase / glutarate-semialdehyde dehydrogenase: MSTHT_2255, MSTHT_0860, MSTHT_2517. Alternatively: Succinate semialdehyde + NADP+ + H2O <=> Succinate + NADPH + H+ (R00714, EC 1.2.1.16, 1.2.1.79). Catalysed by succinate-semialdehyde dehydrogenase / glutarate-semialdehyde dehydrogenase: MSTHT_2255, MSTHT_0860, MSTHT_2517.

## Further reactions
  L-Glutamate <=> Ammonia + 2-Oxoglutarate. L-Glutamate + NAD+ + H2O <=> 2-Oxoglutarate + Ammonia + NADH + H+ (R00243, EC 1.4.1.3). Catalysed by glutamate dehydrogenase (NAD(P)+): MSTHT_0359, MSTHT_1023.
  L-Glutamate <=> Ammonia + 2-Oxoglutarate. L-Glutamate + NADP+ + H2O <=> 2-Oxoglutarate + Ammonia + NADPH + H+ (R00248, EC 1.4.1.13, 1.4.1.3). Catalysed by glutamate dehydrogenase (NAD(P)+): MSTHT_0359, MSTHT_1023; glutamate synthase (NADPH) small chain: MSTHT_2360.
  L-Glutamine + 2-Oxoglutarate => L-Glutamate. 2 L-Glutamate + NADP+ <=> L-Glutamine + 2-Oxoglutarate + NADPH + H+ (R00114, EC 1.4.1.13). Catalysed by glutamate synthase (NADPH) small chain: MSTHT_2360.
  L-Glutamate => L-Glutamine. ATP + L-Glutamate + Ammonia <=> ADP + Orthophosphate + L-Glutamine (R00253, EC 6.3.1.2). Catalysed by glutamine synthetase: MSTHT_0682, MSTHT_1562.
  L-Glutamine => Ammonia + L-Glutamate. L-Glutamine + H2O <=> L-Glutamate + Ammonia (R00256, EC 3.5.1.2, 6.3.5.5). Catalysed by carbamoyl-phosphate synthase large subunit: MSTHT_0387; carbamoyl-phosphate synthase small subunit: MSTHT_0386; phosphoribosylformylglycinamidine synthase subunit PurQ / glutaminase: MSTHT_0822.
  L-Glutamine => Carbamoyl phosphate. 2 ATP + L-Glutamine + HCO3- + H2O <=> 2 ADP + Orthophosphate + L-Glutamate + Carbamoyl phosphate (R00575, EC 6.3.5.5). Catalysed by carbamoyl-phosphate synthase large subunit: MSTHT_0387; carbamoyl-phosphate synthase small subunit: MSTHT_0386.
  L-Glutamine => D-Glucosamine 6-phosphate. L-Glutamine + D-Fructose 6-phosphate <=> L-Glutamate + D-Glucosamine 6-phosphate (R00768, EC 2.6.1.16). Catalysed by glutamine---fructose-6-phosphate transaminase (isomerizing): MSTHT_2544.
  L-Glutamine => 5-Phosphoribosylamine. 5-Phosphoribosylamine + Diphosphate + L-Glutamate <=> L-Glutamine + 5-Phospho-alpha-D-ribose 1-diphosphate + H2O (R01072, EC 2.4.2.14). Catalysed by amidophosphoribosyltransferase: MSTHT_1100.
  Pyruvate => L-Alanine. L-Alanine + NAD+ + H2O <=> Pyruvate + Ammonia + NADH + H+ (R00396, EC 1.4.1.1). Catalysed by alanine dehydrogenase: MSTHT_0148.
  L-Aspartate <=> Oxaloacetate. L-Aspartate + 2-Oxoglutarate <=> Oxaloacetate + L-Glutamate (R00355, EC 2.6.1.1). Catalysed by aspartate aminotransferase: MSTHT_0027, MSTHT_0837.
  L-Aspartate <=> L-Asparagine. ATP + L-Aspartate + L-Glutamine + H2O <=> AMP + Diphosphate + L-Asparagine + L-Glutamate (R00578, EC 6.3.5.4). Catalysed by asparagine synthase (glutamine-hydrolysing): MSTHT_0157.
  L-Aspartate => N6-(1,2-Dicarboxyethyl)-AMP. GTP + IMP + L-Aspartate <=> GDP + Orthophosphate + N6-(1,2-Dicarboxyethyl)-AMP (R01135, EC 6.3.4.4). Catalysed by adenylosuccinate synthase: MSTHT_2261.
  N6-(1,2-Dicarboxyethyl)-AMP => Fumarate. N6-(1,2-Dicarboxyethyl)-AMP <=> Fumarate + AMP (R01083, EC 4.3.2.2). Catalysed by adenylosuccinate lyase: MSTHT_1544.
  L-Aspartate => N-Carbamoyl-L-aspartate. Carbamoyl phosphate + L-Aspartate <=> Orthophosphate + N-Carbamoyl-L-aspartate (R01397, EC 2.1.3.2). Catalysed by aspartate carbamoyltransferase catalytic subunit: MSTHT_1665; aspartate carbamoyltransferase regulatory subunit: MSTHT_1666.
  L-Aspartate => N-(L-Arginino)succinate. ATP + L-Citrulline + L-Aspartate <=> AMP + Diphosphate + N-(L-Arginino)succinate (R01954, EC 6.3.4.5). Catalysed by argininosuccinate synthase: MSTHT_0388.
  N-(L-Arginino)succinate => Fumarate. N-(L-Arginino)succinate <=> Fumarate + L-Arginine (R01086, EC 4.3.2.1). Catalysed by argininosuccinate lyase: MSTHT_0970.

## Compounds on the reference map, across all species
Ammonia; Pyruvate; L-Glutamate; 2-Oxoglutarate; Oxaloacetate; L-Alanine; Succinate; L-Aspartate; L-Glutamine; Fumarate; L-Asparagine; Citrate; Carbamoyl phosphate; Succinate semialdehyde; 4-Aminobutanoate; D-Glucosamine 6-phosphate; D-Aspartate; N-Carbamoyl-L-aspartate; 2-Oxoglutaramate; N-Acetyl-L-aspartate; 2-Oxosuccinamate; 5-Phosphoribosylamine; N-(L-Arginino)succinate; N6-(1,2-Dicarboxyethyl)-AMP; (S)-1-Pyrroline-5-carboxylate; N-Acetylaspartylglutamate; beta-Citryl-L-glutamate; N-Acetylaspartylglutamylglutamate

## Related pathways
  Glycolysis / Gluconeogenesis; Citrate cycle (TCA cycle); Arginine biosynthesis; Purine metabolism; Pyrimidine metabolism; Glycine, serine and threonine metabolism; Monobactam biosynthesis; Lysine biosynthesis; Arginine and proline metabolism; Histidine metabolism; beta-Alanine metabolism; D-Amino acid metabolism; Glutathione metabolism; Amino sugar and nucleotide sugar metabolism; Pyruvate metabolism; Glyoxylate and dicarboxylate metabolism; Butanoate metabolism; C5-Branched dibasic acid metabolism; Nicotinate and nicotinamide metabolism; Pantothenate and CoA biosynthesis; Porphyrin metabolism; Nitrogen metabolism
